Solute transport > channels > VIC superfamily > voltage-gated potassium cation channel (AKT/SKOR/GORK)
Chara braunii, MapMan bin assignment (PLAZA 5.0)

Identifier: 24.3.2.2
Parent bin: Solute transport > channels > VIC superfamily

Genes assigned to this bin (1):
- KOR
